Organism: Brassica napus
Source: MapMan bin assignment (PLAZA 5.0)

Genes assigned to this bin (16):
A01p22840, A01p24360, A02p44260, A04p17660, A06p08960, A09p43130, A09p44540, A09p57120, C01p05840, C01p30310, C02p64530, C02p64580, C04p52390, C08p25120, C08p40140, C09p16230

MapMan bin: Protein modification > phosphorylation > CMGC protein kinase superfamily > CK-II protein kinase heterodimer > catalytic subunit alpha
Identifier: 18.4.3.9.1
Parent bin: Protein modification > phosphorylation > CMGC protein kinase superfamily > CK-II protein kinase heterodimer
